Organism: Pimelobacter simplex VKM Ac-2033D, genome GCF_000785495.1 (Actinomycetota); 18 of 24 orthologous groups of one pathway present.

- CysG, Uroporphyrinogen-III C-methyltransferase (COG0007; EC 2.1.1.107): KR76_RS03670 (WP_038676706.1, 562 aa), KR76_RS12990 (WP_038678819.1, 406 aa)
  uroporphyrinogen III + 2 S-adenosyl-L-methionine = precorrin-2 + 2 S-adenosyl-L-homocysteine + H(+)
- CobF, Precorrin-2 methylase (COG2243; EC 2.1.1.130): KR76_RS17050 (WP_038679917.1, 512 aa), KR76_RS17145 (WP_038679943.1, 240 aa)
  precorrin-2 + S-adenosyl-L-methionine = precorrin-3A + S-adenosyl-L-homocysteine + H(+)
- CobJ, Precorrin-3B methylase (COG1010; EC 2.1.1.131): KR76_RS17050 (WP_038679917.1, 512 aa)
  precorrin-3B + S-adenosyl-L-methionine = precorrin-4 + S-adenosyl-L-homocysteine + 3 H(+)
- CobM, Precorrin-4 methylase (COG2875; EC 2.1.1.133;EC 2.1.1.271): KR76_RS17060 (WP_174823557.1, 252 aa)
  precorrin-4 + S-adenosyl-L-methionine = precorrin-5 + S-adenosyl-L-homocysteine; Co-precorrin-4 + S-adenosyl-L-methionine = Co-precorrin-5A + S-adenosyl-L-homocysteine + H(+)
- CobK, Precorrin-6x reductase (COG2099; EC 1.3.1.54): KR76_RS17130 (WP_038679941.1, 243 aa)
  precorrin-6B + NADP(+) = precorrin-6A + NADPH + 2 H(+)
- CobL, Precorrin-6B methylase 1 (COG2241; EC 2.1.1.132): KR76_RS17055 (WP_052138795.1, 398 aa)
  precorrin-6B + 2 S-adenosyl-L-methionine = precorrin-8X + 2 S-adenosyl-L-homocysteine + CO2 + 3 H(+)
- CobL, Precorrin-6B methylase 2 (COG2242; EC 2.1.1.132): KR76_RS17055 (WP_052138795.1, 398 aa)
  precorrin-6B + 2 S-adenosyl-L-methionine = precorrin-8X + 2 S-adenosyl-L-homocysteine + CO2 + 3 H(+)
- CobH, Precorrin-8X methylmutase CbiC/CobH (COG2082; EC 5.4.99.61): KR76_RS17045 (WP_038679915.1, 221 aa)
  precorrin-8X + 3 H(+) = hydrogenobyrinate
- CobB, Cobyrinic acid a,c-diamide synthase (COG1797; EC 6.3.5.9;EC6.3.5.11): KR76_RS30945 (WP_235318939.1, 441 aa)
  hydrogenobyrinate + 2 L-glutamine + 2 ATP + 2 H2O = hydrogenobyrinate a,c-diamide + 2 L-glutamate + 2 ADP + 2 phosphate + 2 H(+); cob(II)yrinate + 2 L-glutamine + 2 ATP + 2 H2O = cob(II)yrinate a,c diamide + 2 L-glutamate + 2 ADP + 2 phosphate + 2 H(+)
- CobN, Cobalamin biosynthesis protein CobN, Mg-chelatase (COG1429; EC 6.6.1.2): KR76_RS17150 (WP_038679945.1, 1209 aa)
  hydrogenobyrinate a,c-diamide + Co(2+) + ATP + H2O = cob(II)yrinate a,c diamide + ADP + phosphate + 5 H(+)
- BtuR, ATP:corrinoid adenosyltransferase (COG2109; EC 2.5.1.17): KR76_RS17075 (WP_038679923.1, 193 aa)
  (1) 2 cob(II)alamin + reduced [electron-transfer flavoprotein] + 2 ATP = 2 adenosylcob(III)alamin + 2 triphosphate + oxidized [electron-transfer flavoprotein] + 3 H(+). (2) 2 cob(II)yrinate a,c diamide + reduced [electron-transfer flavoprotein] + 2 ATP = 2 adenosylcob(III)yrinate a,c-diamide + 2 triphosphate + oxidized [electron-transfer flavoprotein] + 3 H(+)
- PduO, Cob(II)alamin adenosyltransferase (COG2096; EC 2.5.1.17): KR76_RS10525 (WP_038678127.1, 201 aa)
  (1) 2 cob(II)alamin + reduced [electron-transfer flavoprotein] + 2 ATP = 2 adenosylcob(III)alamin + 2 triphosphate + oxidized [electron-transfer flavoprotein] + 3 H(+). (2) 2 cob(II)yrinate a,c diamide + reduced [electron-transfer flavoprotein] + 2 ATP = 2 adenosylcob(III)yrinate a,c-diamide + 2 triphosphate + oxidized [electron-transfer flavoprotein] + 3 H(+)
- CobQ, Cobyric acid synthase (COG1492; EC 6.3.5.10): KR76_RS17135 (WP_038684730.1, 464 aa)
  adenosylcob(III)yrinate a,c-diamide + 4 L-glutamine + 4 ATP + 4 H2O = adenosylcob(III)yrate + 4 L-glutamate + 4 ADP + 4 phosphate + 4 H(+)
- CbiB, Cobalamin biosynthesis protein CobD/CbiB (COG1270; EC 6.3.1.10): KR76_RS17110 (WP_038679935.1, 306 aa)
  (1) (R)-1-aminopropan-2-yl phosphate + adenosylcob(III)yrate + ATP = adenosylcob(III)inamide phosphate + ADP + phosphate + H(+). (2) (R)-1-aminopropan-2-ol + adenosylcob(III)yrate + ATP = adenosylcob(III)inamide + ADP + phosphate + H(+)
- CobU, Adenosyl cobinamide kinase/adenosyl cobinamide phosphate guanylyltransferase (COG2087; EC 2.7.7.62;EC 2.7.1.156): KR76_RS17005 (WP_038679903.1, 176 aa)
  adenosylcob(III)inamide phosphate + GTP + H(+) = adenosylcob(III)inamide-GDP + diphosphate; (1) adenosylcob(III)inamide + GTP = adenosylcob(III)inamide phosphate + GDP + H(+). (2) adenosylcob(III)inamide + ATP = adenosylcob(III)inamide phosphate + ADP + H(+)
- CobS, Cobalamin synthase CobS (adenosylcobinamide-GDP ribazoletransferase) (COG0368; EC 2.7.8.26): KR76_RS17000 (WP_235318936.1, 259 aa)
  (1) alpha-ribazole + adenosylcob(III)inamide-GDP = adenosylcob(III)alamin + GMP + H(+). (2) alpha-ribazole 5'-phosphate + adenosylcob(III)inamide-GDP = adenosylcob(III)alamin 5'-phosphate + GMP + H(+)
- SirB, Sirohydrochlorin ferrochelatase (COG2138; EC 4.99.1.3): KR76_RS01535 (WP_038676131.1, 229 aa), KR76_RS15395 (WP_038679499.1, 247 aa)
  (1) Co-sirohydrochlorin + 2 H(+) = sirohydrochlorin + Co(2+). (2) Co-precorrin-2 + 3 H(+) = precorrin-2 + Co(2+)
- CobT, NaMN:DMB phosphoribosyltransferase (COG2038; EC 2.4.2.21): KR76_RS16995 (WP_038679900.1, 348 aa)
  5,6-dimethylbenzimidazole + nicotinate beta-D-ribonucleotide = alpha-ribazole 5'-phosphate + nicotinate + H(+)
Not found in this genome: CobT2 (COG4547), CobY (COG2266), CbiK (COG4822), CbiG (COG2073), CbiD (COG1903), CbiZ (COG1865)

Pathway or system: Cobalamine/B12 biosynthesis.
